RNA Polymerase I Promoter Clearance

Organism: Sus scrofa
Source: Reactome R-SSC-73854; GO: transcription initiation at RNA polymerase I promoter (GO:0006361)

Inferred computationally, by protein orthology, from the curated human pathway; names of forms and residue numbers follow that pathway's proteins.

Parent pathway: RNA Polymerase I Transcription
Child pathways:
- RNA Polymerase I Promoter Opening
- RNA Polymerase I Transcription Initiation
- RNA Polymerase I Promoter Escape

PMID: 14969726

Members (sub-pathways included) (63): A0A8W4FCQ5, CBX3, CCNH, CDK7, CHD3, CHD4, EHMT2, ERCC2, ERCC3, GATAD2A, GATAD2B, GTF2H1, GTF2H2C, GTF2H3, GTF2H4, GTF2H5, H2AB2, H2AC14, H2AC18, H2AC20, H2AC6, H2AC8, H2AJ, H2AX, H2AZ2, H2BC11, H2BC12, H2BC21, H2BC26, H2BC5, H2BC8, H3-3A, H3C14, H3C4, H4C11, HDAC1, HDAC2, LOC100155267, MAPK3, MBD3, MNAT1, MTA1, MTA2, MTA3, POLR1A, POLR1B, POLR1C, POLR1E, POLR1F, POLR1G, POLR2E, POLR2F, POLR2H, POLR2K, POLR2L, RBBP7, RRN3, TAF1A, TAF1B, TAF1C, TAF1D, TTF1, UBTF